A KEGG organism pathway
Organism: Fusobacterium polymorphum (Prokaryotes > Bacteria > Fusobacteriota > Fusobacterium)
Derived from the reference map by orthology, which does not show that the pathway is active here.

## Reaction sequence 1 (genes listed for only part of it)
Step 1: D-Glyceraldehyde 3-phosphate + Pyruvate <=> 1-Deoxy-D-xylulose 5-phosphate. Pyruvate + D-Glyceraldehyde 3-phosphate <=> 1-Deoxy-D-xylulose 5-phosphate + CO2 (R05636, EC 2.2.1.7). Catalysed by 1-deoxy-D-xylulose-5-phosphate synthase: dxs_2 (ERS445057_00988), dxs_3 (ERS445057_02077).
Step 2: 1-Deoxy-D-xylulose 5-phosphate => 2-C-Methyl-D-erythritol 4-phosphate. 2-C-Methyl-D-erythritol 4-phosphate + NADP+ <=> 1-Deoxy-D-xylulose 5-phosphate + NADPH + H+ (R05688, EC 1.1.1.267). Catalysed by 1-deoxy-D-xylulose-5-phosphate reductoisomerase: dxr (ERS445057_00865).
Step 3: 2-C-Methyl-D-erythritol 4-phosphate => 4-(Cytidine 5'-diphospho)-2-C-methyl-D-erythritol. 2-C-Methyl-D-erythritol 4-phosphate + CTP <=> 4-(Cytidine 5'-diphospho)-2-C-methyl-D-erythritol + Diphosphate (R05633, EC 2.7.7.60). Catalysed by 2-C-methyl-D-erythritol 4-phosphate cytidylyltransferase: ispD (ERS445057_02175).
Step 4: 4-(Cytidine 5'-diphospho)-2-C-methyl-D-erythritol => 2-Phospho-4-(cytidine 5'-diphospho)-2-C-methyl-D-erythritol. 4-(Cytidine 5'-diphospho)-2-C-methyl-D-erythritol + ATP <=> 2-Phospho-4-(cytidine 5'-diphospho)-2-C-methyl-D-erythritol + ADP (R05634, EC 2.7.1.148). Catalysed by 4-diphosphocytidyl-2-C-methyl-D-erythritol kinase: ispE (ERS445057_02310).
Step 5: 2-Phospho-4-(cytidine 5'-diphospho)-2-C-methyl-D-erythritol => 2-C-Methyl-D-erythritol 2,4-cyclodiphosphate. 2-Phospho-4-(cytidine 5'-diphospho)-2-C-methyl-D-erythritol <=> 2-C-Methyl-D-erythritol 2,4-cyclodiphosphate + CMP (R05637, EC 4.6.1.12). Catalysed by 2-C-methyl-D-erythritol 2,4-cyclodiphosphate synthase: ispF (ERS445057_00260).
Step 6: 2-C-Methyl-D-erythritol 2,4-cyclodiphosphate => 1-Hydroxy-2-methyl-2-butenyl 4-diphosphate. 2-C-Methyl-D-erythritol 2,4-cyclodiphosphate + 2 Reduced ferredoxin <=> 1-Hydroxy-2-methyl-2-butenyl 4-diphosphate + H2O + 2 Oxidized ferredoxin (R08689, EC 1.17.7.1). Catalysed by (E)-4-hydroxy-3-methylbut-2-enyl-diphosphate synthase: ispG (ERS445057_01820). Alternatively: 1-Hydroxy-2-methyl-2-butenyl 4-diphosphate + H2O + Oxidized flavodoxin <=> 2-C-Methyl-D-erythritol 2,4-cyclodiphosphate + Reduced flavodoxin (R10859, EC 1.17.7.3). Catalysed by (E)-4-hydroxy-3-methylbut-2-enyl-diphosphate synthase: ispG.
Step 7: 1-Hydroxy-2-methyl-2-butenyl 4-diphosphate => Isopentenyl diphosphate. 1-Hydroxy-2-methyl-2-butenyl 4-diphosphate + 2 Reduced ferredoxin + 2 H+ <=> Isopentenyl diphosphate + 2 Oxidized ferredoxin + H2O (R05884, EC 1.17.7.4). Catalysed by 4-hydroxy-3-methylbut-2-en-1-yl diphosphate reductase: rpsA (ERS445057_00272).
Step 8: Isopentenyl diphosphate <=> Dimethylallyl diphosphate. Reaction R01123. No gene is listed for this step.

## Reaction sequence 2
Step 1: Dimethylallyl diphosphate + Isopentenyl diphosphate => Geranyl diphosphate. Dimethylallyl diphosphate + Isopentenyl diphosphate <=> Diphosphate + Geranyl diphosphate (R01658, EC 2.5.1.1). Catalysed by geranylgeranyl diphosphate synthase, type II: ERS445057_00862.
Step 2: Geranyl diphosphate + Isopentenyl diphosphate => trans,trans-Farnesyl diphosphate. Geranyl diphosphate + Isopentenyl diphosphate <=> Diphosphate + trans,trans-Farnesyl diphosphate (R02003, EC 2.5.1.10). Catalysed by geranylgeranyl diphosphate synthase, type II: ERS445057_00862.
Step 3: trans,trans-Farnesyl diphosphate + Isopentenyl diphosphate => Geranylgeranyl diphosphate. trans,trans-Farnesyl diphosphate + Isopentenyl diphosphate <=> Diphosphate + Geranylgeranyl diphosphate (R02061, EC 2.5.1.29). Catalysed by geranylgeranyl diphosphate synthase, type II: ERS445057_00862.

## Further reactions
* Acetyl-CoA <=> Acetoacetyl-CoA. 2 Acetyl-CoA <=> CoA + Acetoacetyl-CoA (R00238, EC 2.3.1.9). Catalysed by acetyl-CoA C-acetyltransferase: thlA (ERS445057_01801).
* 1-Hydroxy-2-methyl-2-butenyl 4-diphosphate => Dimethylallyl diphosphate. Dimethylallyl diphosphate + 2 Oxidized ferredoxin + H2O <=> 1-Hydroxy-2-methyl-2-butenyl 4-diphosphate + 2 Reduced ferredoxin + 2 H+ (R08210, EC 1.17.7.4). Catalysed by 4-hydroxy-3-methylbut-2-en-1-yl diphosphate reductase: rpsA.
* trans,trans-Farnesyl diphosphate => di-trans,poly-cis-Undecaprenyl diphosphate. trans,trans-Farnesyl diphosphate + 8 Isopentenyl diphosphate <=> di-trans,poly-cis-Undecaprenyl diphosphate + 8 Diphosphate (R06447, EC 2.5.1.31). Catalysed by undecaprenyl diphosphate synthase: uppS (ERS445057_00863).

The pathway described above: Terpenoid backbone biosynthesis - Fusobacterium polymorphum
KEGG pathway fpol00900
Class: Metabolism > Metabolism of terpenoids and polyketides

Terpenoids, also known as isoprenoids, are a large class of natural products consisting of isoprene (C5) units. There are two biosynthetic pathways, the mevalonate pathway and the non-mevalonate pathway or the MEP/DOXP pathway, for the terpenoid building blocks: isopentenyl diphosphate (IPP) and dimethylallyl diphosphate (DMAPP). The action of prenyltransferases then generates higher-order building blocks: geranyl diphosphate (GPP), farsenyl diphosphate (FPP), and geranylgeranyl diphosphate (GGPP), which are the precursors of monoterpenoids (C10), sesquiterpenoids (C15), and diterpenoids (C20), respectively. Condensation of these building blocks gives rise to the precursors of sterols (C30) and carotenoids (C40). The MEP/DOXP pathway is absent in higher animals and fungi, but in green plants the MEP/DOXP and mevalonate pathways co-exist in separate cellular compartments. The MEP/DOXP pathway, operating in the plastids, is responsible for the formation of essential oil monoterpenes and linalyl acetate, some sesquiterpenes, diterpenes, and carotenoids and phytol. The mevalonate pathway, operating in the cytosol, gives rise to triterpenes, sterols, and most sesquiterpenes.
